L-lysine biosynthesis via DAP pathway in Mageeibacillus indolicus UPII9-5

Class: Amino-acid biosynthesis. Proteins placed by automatic annotation (unreviewed entries).

Sub-pathway: (S)-tetrahydrodipicolinate from L-aspartate
Step 1 of 4: aspartate kinase (EC 2.7.2.4). Genes: HMPREF0868_0971 (D3R269)
  L-aspartate + ATP = 4-phospho-L-aspartate + ADP [RHEA:23776]

Not placed at a step:
Other members. Genes: asd (HMPREF0868_0888, D3R1Z4)
